# Secondary metabolism > phenolics > flavonoid biosynthesis > dihydroflavonols

Organism: Spirodela polyrhiza
Source: MapMan bin assignment (MapMan store resource 545)

Secondary metabolism > phenolics > flavonoid biosynthesis > dihydroflavonols > flavonoid 3'-hydroxylase (3):
spipo2g0086600 spipo0g0155000 spipo2g0086700

Secondary metabolism > phenolics > flavonoid biosynthesis > dihydroflavonols > flavanone 3-hydroxylase (1):
- spipo1g0061600

Identifier: 9.2.2.5
Parent bin: Secondary metabolism > phenolics > flavonoid biosynthesis
Child terms with annotated genes: Secondary metabolism > phenolics > flavonoid biosynthesis > dihydroflavonols > flavonoid 3'-hydroxylase (3); Secondary metabolism > phenolics > flavonoid biosynthesis > dihydroflavonols > flavanone 3-hydroxylase (1)
